# Etfbl
Organism: Mus musculus (translated from human by orthology)
Identifier: A0A0N4SVE0

Regulation collected from pathway and interaction resources:
1. Etfbkmt (Electron transfer flavoprotein beta subunit lysine methyltransferase) inhibits Etfbl [SIGNOR; PMID 25416781]
2. Signalling regulators without a cited paper, each activates Etfbl: Etfdh [Wang]
3. Binding partners, no direction known: Etfrf1 [HINT, IntAct; PMID 27499296, 33961781]